Organism: Thermomonas hydrothermalis. Proteins placed by automatic annotation (unreviewed entries).

Sub-pathway: (S)-tetrahydrodipicolinate from L-aspartate
Step 1 of 4: aspartate kinase (EC 2.7.2.4); homoserine dehydrogenase (EC 1.1.1.3). Genes: SAMN02745204_01639 (A0A1M4YAF4)
  L-aspartate + ATP = 4-phospho-L-aspartate + ADP [RHEA:23776]
  L-homoserine + NAD(+) = L-aspartate 4-semialdehyde + NADH + H(+) [RHEA:15757]
  L-homoserine + NADP(+) = L-aspartate 4-semialdehyde + NADPH + H(+) [RHEA:15761]
Step 2 of 4: aspartate-semialdehyde dehydrogenase (EC 1.2.1.11). Genes: asd (SAMN02745204_00784, A0A1M4UWQ3)
  L-aspartate 4-semialdehyde + phosphate + NADP(+) = 4-phospho-L-aspartate + NADPH + H(+) [RHEA:24284]
Step 3 of 4: 4-hydroxy-tetrahydrodipicolinate synthase (EC 4.3.3.7). Genes: dapA (SAMN02745204_00338, A0A1M4T3R3)
  L-aspartate 4-semialdehyde + pyruvate = (2S,4S)-4-hydroxy-2,3,4,5-tetrahydrodipicolinate + H2O + H(+) [RHEA:34171]

Sub-pathway: LL-2,6-diaminopimelate from (S)-tetrahydrodipicolinate (succinylase route)
Step 1 of 3: 2,3,4,5-tetrahydropyridine-2,6-dicarboxylate N-succinyltransferase (EC 2.3.1.117). Genes: dapD (SAMN02745204_00885, A0A1M4VA97)
  (S)-2,3,4,5-tetrahydrodipicolinate + succinyl-CoA + H2O = (S)-2-succinylamino-6-oxoheptanedioate + CoA [RHEA:17325]
Step 3 of 3: succinyl-diaminopimelate desuccinylase (EC 3.5.1.18). Genes: dapE (SAMN02745204_00764, A0A1M4UU63)
  N-succinyl-(2S,6S)-2,6-diaminopimelate + H2O = (2S,6S)-2,6-diaminopimelate + succinate [RHEA:22608]

Sub-pathway: DL-2,6-diaminopimelate from LL-2,6-diaminopimelate
Step 1 of 1: diaminopimelate epimerase (EC 5.1.1.7). Genes: dapF (SAMN02745204_01190, A0A1M4WKI6)
  (2S,6S)-2,6-diaminopimelate = meso-2,6-diaminopimelate [RHEA:15393]

Not placed at a step:
Other members. Genes: SAMN02745204_00021 (A0A1M4S4J4)

Pathway: L-lysine biosynthesis via DAP pathway (amino-acid biosynthesis) in Thermomonas hydrothermalis.
